Tetrahydrofolate interconversion in Draconibacterium halophilum

Class: One-carbon metabolism. Proteins placed by automatic annotation (unreviewed entries).

Member: glycine hydroxymethyltransferase (EC 2.1.2.1). Genes: glyA (G0Q07_13655, A0A6C0REX7)
  (6R)-5,10-methylene-5,6,7,8-tetrahydrofolate + glycine + H2O = (6S)-5,6,7,8-tetrahydrofolate + L-serine [RHEA:15481]
Member: methylenetetrahydrofolate reductase (NADH) (EC 1.5.1.54); methylenetetrahydrofolate reductase [NAD(P)H] (EC 1.5.1.20). Genes: metF (G0Q07_00120, A0A6C0RIB6)
  (6S)-5-methyl-5,6,7,8-tetrahydrofolate + NAD(+) = (6R)-5,10-methylene-5,6,7,8-tetrahydrofolate + NADH + H(+) [RHEA:19821]
Member: methylenetetrahydrofolate dehydrogenase (NADP(+)) (EC 1.5.1.5); methenyltetrahydrofolate cyclohydrolase (EC 3.5.4.9). Genes: folD (G0Q07_14625, A0A6C0RDY5)
  (6R)-5,10-methylene-5,6,7,8-tetrahydrofolate + NADP(+) = (6R)-5,10-methenyltetrahydrofolate + NADPH [RHEA:22812]
  (6R)-5,10-methenyltetrahydrofolate + H2O = (6R)-10-formyltetrahydrofolate + H(+) [RHEA:23700]
